A KEGG organism pathway
Organism: Xenorhabdus stockiae (Prokaryotes > Bacteria > Enterobacteria > Xenorhabdus)
Genes are placed on KEGG's reference pathway by orthology. The organism may not use every step.
Only part of this genome's gene assignments is listed here.

[Reaction sequence 1 (genes listed for only part of it)]
1) 5-Phospho-alpha-D-ribose 1-diphosphate + L-Glutamine => 5-Phosphoribosylamine. 5-Phosphoribosylamine + Diphosphate + L-Glutamate <=> L-Glutamine + 5-Phospho-alpha-D-ribose 1-diphosphate + H2O (R01072, EC 2.4.2.14). Catalysed by amidophosphoribosyltransferase: purF (AB0856_001309).
2) 5-Phosphoribosylamine => 5'-Phosphoribosylglycinamide. Reaction R04144.
3) 5'-Phosphoribosylglycinamide => 5'-Phosphoribosyl-N-formylglycinamide. 10-Formyltetrahydrofolate + 5'-Phosphoribosylglycinamide <=> Tetrahydrofolate + 5'-Phosphoribosyl-N-formylglycinamide (R04325, EC 2.1.2.2). Catalysed by phosphoribosylglycinamide formyltransferase 1: purN (AB0856_002499).
4) 5'-Phosphoribosyl-N-formylglycinamide => 2-(Formamido)-N1-(5'-phosphoribosyl)acetamidine. ATP + 5'-Phosphoribosyl-N-formylglycinamide + L-Glutamine + H2O <=> ADP + Orthophosphate + 2-(Formamido)-N1-(5'-phosphoribosyl)acetamidine + L-Glutamate (R04463, EC 6.3.5.3). Catalysed by phosphoribosylformylglycinamidine synthase: purL (AB0856_001192).
5) 2-(Formamido)-N1-(5'-phosphoribosyl)acetamidine => Aminoimidazole ribotide. ATP + 2-(Formamido)-N1-(5'-phosphoribosyl)acetamidine <=> ADP + Orthophosphate + Aminoimidazole ribotide (R04208, EC 6.3.3.1). Catalysed by phosphoribosylformylglycinamidine cyclo-ligase: purM (AB0856_002498).
6) Aminoimidazole ribotide => 5-Carboxyamino-1-(5-phospho-D-ribosyl)imidazole. ATP + Aminoimidazole ribotide + HCO3- <=> ADP + Orthophosphate + 5-Carboxyamino-1-(5-phospho-D-ribosyl)imidazole (R07404, EC 6.3.4.18). Catalysed by 5-(carboxyamino)imidazole ribonucleotide synthase: purK (AB0856_003297).
7) 5-Carboxyamino-1-(5-phospho-D-ribosyl)imidazole <=> 1-(5-Phospho-D-ribosyl)-5-amino-4-imidazolecarboxylate. Reaction R07405.
8) 1-(5-Phospho-D-ribosyl)-5-amino-4-imidazolecarboxylate <=> 1-(5'-Phosphoribosyl)-5-amino-4-(N-succinocarboxamide)-imidazole. ATP + 1-(5-Phospho-D-ribosyl)-5-amino-4-imidazolecarboxylate + L-Aspartate <=> ADP + Orthophosphate + 1-(5'-Phosphoribosyl)-5-amino-4-(N-succinocarboxamide)-imidazole (R04591, EC 6.3.2.6). Catalysed by phosphoribosylaminoimidazole-succinocarboxamide synthase: AB0856_002484.
9) 1-(5'-Phosphoribosyl)-5-amino-4-(N-succinocarboxamide)-imidazole <=> 1-(5'-Phosphoribosyl)-5-amino-4-imidazolecarboxamide. 1-(5'-Phosphoribosyl)-5-amino-4-(N-succinocarboxamide)-imidazole <=> Fumarate + 1-(5'-Phosphoribosyl)-5-amino-4-imidazolecarboxamide (R04559, EC 4.3.2.2). Catalysed by adenylosuccinate lyase: purB (AB0856_002560).
10) 1-(5'-Phosphoribosyl)-5-amino-4-imidazolecarboxamide => 1-(5'-Phosphoribosyl)-5-formamido-4-imidazolecarboxamide. 10-Formyltetrahydrofolate + 1-(5'-Phosphoribosyl)-5-amino-4-imidazolecarboxamide <=> Tetrahydrofolate + 1-(5'-Phosphoribosyl)-5-formamido-4-imidazolecarboxamide (R04560, EC 2.1.2.3). Catalysed by phosphoribosylaminoimidazolecarboxamide formyltransferase / IMP cyclohydrolase: purH (AB0856_000396).
11) 1-(5'-Phosphoribosyl)-5-formamido-4-imidazolecarboxamide <=> IMP. IMP + H2O <=> 1-(5'-Phosphoribosyl)-5-formamido-4-imidazolecarboxamide (R01127, EC 3.5.4.10). Catalysed by phosphoribosylaminoimidazolecarboxamide formyltransferase / IMP cyclohydrolase: purH.

[Reaction sequence 2 (genes listed for only part of it)]
1) IMP => N6-(1,2-Dicarboxyethyl)-AMP. Reaction R01135.
2) N6-(1,2-Dicarboxyethyl)-AMP => AMP. N6-(1,2-Dicarboxyethyl)-AMP <=> Fumarate + AMP (R01083, EC 4.3.2.2). Catalysed by adenylosuccinate lyase: purB.
3) AMP <=> ADP. Reaction R00127 or R00333.
4) ADP <=> ATP. ATP + NDP <=> ADP + Nucleoside triphosphate (R00331, EC 2.7.4.6). Catalysed by nucleoside-diphosphate kinase: ndk (AB0856_001224).

[Reaction sequence 3]
1) ADP => dADP. dADP + Thioredoxin disulfide + H2O <=> Thioredoxin + ADP (R02017, EC 1.17.4.1). Catalysed by ribonucleoside-diphosphate reductase alpha chain: nrdA (AB0856_001412).
2) dADP <=> dATP. ATP + dADP <=> ADP + dATP (R01137, EC 2.7.4.6). Catalysed by nucleoside-diphosphate kinase: ndk.
3) New starting compound: GDP => dGDP. dGDP + Thioredoxin disulfide + H2O <=> GDP + Thioredoxin (R02019, EC 1.17.4.1). Catalysed by ribonucleoside-diphosphate reductase alpha chain: nrdA.
4) dGDP <=> dGTP. ATP + dGDP <=> ADP + dGTP (R01857, EC 2.7.4.6). Catalysed by nucleoside-diphosphate kinase: ndk.
5) New starting compound: CDP => dCDP. dCDP + Thioredoxin disulfide + H2O <=> Thioredoxin + CDP (R02024, EC 1.17.4.1). Catalysed by ribonucleoside-diphosphate reductase alpha chain: nrdA.
6) dCDP => dCTP. ATP + dCDP <=> ADP + dCTP (R02326, EC 2.7.4.6). Catalysed by nucleoside-diphosphate kinase: ndk.
7) New starting compound: UDP => dUDP. dUDP + Thioredoxin disulfide + H2O <=> Thioredoxin + UDP (R02018, EC 1.17.4.1). Catalysed by ribonucleoside-diphosphate reductase alpha chain: nrdA.
8) dUDP => dUTP. ATP + dUDP <=> ADP + dUTP (R02331, EC 2.7.4.6). Catalysed by nucleoside-diphosphate kinase: ndk.

[Reaction sequence 4 (genes listed for only part of it)]
1) AMP => IMP. Reaction R00181.
2) IMP => Inosine. IMP + H2O <=> Inosine + Orthophosphate (R01126, EC 3.1.3.5). Catalysed by 5'/3'-nucleotidase: surE (AB0856_003409); 5'-nucleotidase / UDP-sugar diphosphatase: ushA (AB0856_003315).
3) From the substrate of step 1: AMP => Adenosine. AMP + H2O <=> Adenosine + Orthophosphate (R00183, EC 3.1.3.5). Catalysed by 5'/3'-nucleotidase: surE; 5'-nucleotidase / UDP-sugar diphosphatase: ushA.
4) Adenosine => Inosine. Adenosine + H2O <=> Inosine + Ammonia (R01560, EC 3.5.4.4). Catalysed by adenosine deaminase: add (AB0856_002119).
5) Inosine <=> Hypoxanthine. Inosine + Orthophosphate <=> Hypoxanthine + alpha-D-Ribose 1-phosphate (R01863, EC 2.4.2.1). Catalysed by purine-nucleoside phosphorylase: deoD (AB0856_000621).
6) Hypoxanthine => Xanthine. Reaction R01768 or R01769.
7) Xanthine => Urate. Reaction R02103 or R02107.

[Reaction sequence 5 (genes listed for only part of it)]
1) GMP => Guanosine. GMP + H2O <=> Guanosine + Orthophosphate (R01227, EC 3.1.3.5). Catalysed by 5'/3'-nucleotidase: surE; 5'-nucleotidase / UDP-sugar diphosphatase: ushA.
2) Guanosine <=> Guanine. Guanosine + Orthophosphate <=> Guanine + alpha-D-Ribose 1-phosphate (R02147, EC 2.4.2.1). Catalysed by purine-nucleoside phosphorylase: deoD.
3) Guanine => Xanthine. Reaction R01676.
4) Xanthine => Urate. Reaction R02103 or R02107.

[Further reactions]
  GDP <=> GTP. ATP + GDP <=> ADP + GTP (R00330, EC 2.7.4.6). Catalysed by nucleoside-diphosphate kinase: ndk.
  D-Ribose 5-phosphate => 5-Phospho-alpha-D-ribose 1-diphosphate. ATP + D-Ribose 5-phosphate <=> AMP + 5-Phospho-alpha-D-ribose 1-diphosphate (R01049, EC 2.7.6.1). Catalysed by ribose-phosphate pyrophosphokinase: prs (AB0856_001830).
  1-(5'-Phosphoribosyl)-5-amino-4-imidazolecarboxamide <=> 5-Amino-4-imidazolecarboxyamide. 1-(5'-Phosphoribosyl)-5-amino-4-imidazolecarboxamide + Diphosphate <=> 5-Amino-4-imidazolecarboxyamide + 5-Phospho-alpha-D-ribose 1-diphosphate (R04378, EC 2.4.2.7). Catalysed by adenine phosphoribosyltransferase: apt (AB0856_003326).
  AMP => Adenine. AMP + H2O <=> Adenine + D-Ribose 5-phosphate (R00182, EC 3.2.2.4). Catalysed by pyrimidine/purine-5'-nucleotide nucleosidase: ppnN (AB0856_003531).
  Hypoxanthine => IMP. IMP + Diphosphate <=> Hypoxanthine + 5-Phospho-alpha-D-ribose 1-diphosphate (R01132, EC 2.4.2.8). Catalysed by hypoxanthine phosphoribosyltransferase: hpt (AB0856_000910).
  Adenine <=> Deoxyadenosine. Deoxyadenosine + Orthophosphate <=> Adenine + 2-Deoxy-D-ribose 1-phosphate (R02557, EC 2.4.2.1). Catalysed by purine-nucleoside phosphorylase: deoD.
  dAMP <=> Deoxyadenosine. dAMP + H2O <=> Deoxyadenosine + Orthophosphate (R02088, EC 3.1.3.5, 3.1.3.89). Catalysed by 5'/3'-nucleotidase: surE; 5'-deoxynucleotidase: yfbR (AB0856_001352); 5'-nucleotidase / UDP-sugar diphosphatase: ushA.
  Deoxyadenosine => Deoxyinosine. Deoxyadenosine + H2O <=> Deoxyinosine + Ammonia (R02556, EC 3.5.4.4). Catalysed by adenosine deaminase: add.
  Deoxyinosine <=> Hypoxanthine. Deoxyinosine + Orthophosphate <=> Hypoxanthine + 2-Deoxy-D-ribose 1-phosphate (R02748, EC 2.4.2.1). Catalysed by purine-nucleoside phosphorylase: deoD.
  AMP <=> Adenine. AMP + Diphosphate <=> Adenine + 5-Phospho-alpha-D-ribose 1-diphosphate (R00190, EC 2.4.2.7). Catalysed by adenine phosphoribosyltransferase: apt.
  Adenosine <=> Adenine. Adenosine + Orthophosphate <=> Adenine + alpha-D-Ribose 1-phosphate (R01561, EC 2.4.2.1). Catalysed by purine-nucleoside phosphorylase: deoD.
  Xanthine => Xanthosine 5'-phosphate. Xanthosine 5'-phosphate + Diphosphate <=> Xanthine + 5-Phospho-alpha-D-ribose 1-diphosphate (R02142, EC 2.4.2.22, 2.4.2.8). Catalysed by hypoxanthine phosphoribosyltransferase: hpt; xanthine phosphoribosyltransferase: gpt (AB0856_003039).
  Xanthosine 5'-phosphate => Xanthosine. Xanthosine 5'-phosphate + H2O <=> Xanthosine + Orthophosphate (R02719, EC 3.1.3.5). Catalysed by 5'/3'-nucleotidase: surE; 5'-nucleotidase / UDP-sugar diphosphatase: ushA.
  Xanthosine <=> Xanthine. Xanthosine + Orthophosphate <=> Xanthine + alpha-D-Ribose 1-phosphate (R02297, EC 2.4.2.1). Catalysed by purine-nucleoside phosphorylase: deoD.
  P1,P4-Bis(5'-adenosyl)tetraphosphate => ADP. P1,P4-Bis(5'-adenosyl)tetraphosphate + H2O <=> 2 ADP (R00125, EC 3.6.1.41). Catalysed by bis(5'-nucleosyl)-tetraphosphatase (symmetrical): apaH (AB0856_003579).
  ATP => AMP. ATP + H2O <=> AMP + Diphosphate (R00087, EC 3.6.1.9). Catalysed by nucleoside triphosphate diphosphatase: mazG (AB0856_003226).
  Guanine => GMP. GMP + Diphosphate <=> Guanine + 5-Phospho-alpha-D-ribose 1-diphosphate (R01229, EC 2.4.2.22, 2.4.2.8). Catalysed by hypoxanthine phosphoribosyltransferase: hpt; xanthine phosphoribosyltransferase: gpt.
  dGMP <=> Deoxyguanosine. dGMP + H2O <=> Deoxyguanosine + Orthophosphate (R01968, EC 3.1.3.5, 3.1.3.89). Catalysed by 5'/3'-nucleotidase: surE; 5'-deoxynucleotidase: yfbR; 5'-nucleotidase / UDP-sugar diphosphatase: ushA.
  N6-Succino-2-amino-2'-deoxyadenylate => dZMP. N6-Succino-2-amino-2'-deoxyadenylate <=> dZMP + Fumarate (R12851, EC 4.3.2.2). Catalysed by adenylosuccinate lyase: purB.
  dZDP => dZTP. dZDP + ATP <=> dZTP + ADP (R12853, EC 2.7.4.6). Catalysed by nucleoside-diphosphate kinase: ndk.
  Deoxyguanosine <=> Guanine. Deoxyguanosine + Orthophosphate <=> Guanine + 2-Deoxy-D-ribose 1-phosphate (R01969, EC 2.4.2.1). Catalysed by purine-nucleoside phosphorylase: deoD.
  GTP => GMP. GTP + H2O <=> GMP + Diphosphate (R00426, EC 3.6.1.9). Catalysed by nucleoside triphosphate diphosphatase: mazG.
  GTP => Guanosine 3'-diphosphate 5'-triphosphate. ATP + GTP <=> AMP + Guanosine 3'-diphosphate 5'-triphosphate (R00429, EC 2.7.6.5). Catalysed by GTP pyrophosphokinase: relA (AB0856_003227); GTP diphosphokinase / guanosine-3',5'-bis(diphosphate) 3'-diphosphatase: spoT (AB0856_000207).
  Guanosine 3'-diphosphate 5'-triphosphate <=> Guanosine 3',5'-bis(diphosphate). Guanosine 3'-diphosphate 5'-triphosphate + H2O <=> Guanosine 3',5'-bis(diphosphate) + Orthophosphate (R03409, EC 3.6.1.11, 3.6.1.40). Catalysed by exopolyphosphatase / guanosine-5'-triphosphate,3'-diphosphate pyrophosphatase: ppx (AB0856_002502), gppA (AB0856_003766).
  Guanosine 3',5'-bis(diphosphate) <=> GDP. Guanosine 3',5'-bis(diphosphate) + H2O <=> GDP + Diphosphate (R00336, EC 3.1.7.2). Catalysed by GTP diphosphokinase / guanosine-3',5'-bis(diphosphate) 3'-diphosphatase: spoT.
  IDP <=> ITP. ATP + IDP <=> ADP + ITP (R00722, EC 2.7.4.6). Catalysed by nucleoside-diphosphate kinase: ndk.
  ITP => IMP. ITP + H2O <=> IMP + Diphosphate (R00720, EC 3.6.1.66, 3.6.1.8). Catalysed by nucleoside triphosphate diphosphatase: mazG.
  ADP-ribose => D-Ribose 5-phosphate. ADP-ribose + H2O <=> AMP + D-Ribose 5-phosphate (R01054, EC 3.6.1.13, 3.6.1.-). Catalysed by ADP-ribose diphosphatase: nudF (AB0856_003516); ADP compounds hydrolase: nudE (AB0856_000084).
  alpha-D-Ribose 1-phosphate <=> D-Ribose 5-phosphate (R01057, EC 5.4.2.2, 5.4.2.7). Catalysed by phosphoglucomutase: pgm (AB0856_002881); phosphopentomutase: deoB (AB0856_000620).
  dIDP <=> dITP. ATP + dIDP <=> ADP + dITP (R03530, EC 2.7.4.6). Catalysed by nucleoside-diphosphate kinase: ndk.
  3'-AMP => Adenosine. 3'-AMP + H2O <=> Adenosine + Orthophosphate (R01562, EC 3.1.3.6). Catalysed by 5'/3'-nucleotidase: surE.
  Guanosine 3'-phosphate => Guanosine. Guanosine 3'-phosphate + H2O <=> Guanosine + Orthophosphate (R02148, EC 3.1.3.6). Catalysed by 5'/3'-nucleotidase: surE.
  Sulfate => Adenylyl sulfate. ATP + Sulfate <=> Diphosphate + Adenylyl sulfate (R00529, EC 2.7.7.4). Catalysed by sulfate adenylyltransferase subunit 1: cysN (AB0856_003417); sulfate adenylyltransferase subunit 2: cysD (AB0856_003418).
  Adenylyl sulfate => 3'-Phosphoadenylyl sulfate. ATP + Adenylyl sulfate <=> ADP + 3'-Phosphoadenylyl sulfate (R00509, EC 2.7.1.25). Catalysed by adenylylsulfate kinase: cysC (AB0856_003416).

Name of this pathway: Purine metabolism - Xenorhabdus stockiae
KEGG pathway xsk00230
Class: Metabolism > Nucleotide metabolism

[Modules complete in this genome]
  De novo purine biosynthesis, PRPP + glutamine => IMP (M00048)
  Adenine ribonucleotide biosynthesis, IMP => ADP,ATP (M00049)
  PRPP biosynthesis, ribose-5P => PRPP (M00005)
